CTP biosynthesis via de novo pathway in Halomonas shengliensis

Class: Pyrimidine metabolism. Proteins placed by automatic annotation (unreviewed entries).

Sub-pathway: UDP from UMP (UMPK route)
Step 1 of 1: UMP kinase (EC 2.7.4.22). Genes: pyrH (SAMN04487957_102120, A0A1H0EMS4)
  UMP + ATP = UDP + ADP [RHEA:24400]

Sub-pathway: CTP from UDP
Step 2 of 2: CTP synthase (glutamine hydrolyzing) (EC 6.3.4.2). Genes: pyrG (SAMN04487957_10266, A0A1H0EIM2)
  UTP + L-glutamine + ATP + H2O = CTP + L-glutamate + ADP + phosphate + 2 H(+) [RHEA:26426]
  UTP + NH4(+) + ATP = CTP + ADP + phosphate + 2 H(+) [RHEA:16597]
  L-glutamine + H2O = L-glutamate + NH4(+) [RHEA:15889]
